Organism: Zea mays
Source: MapMan bin assignment (MapMan store resource 537)

Genes assigned to this bin (2):
- LOC100192468 (Ubiquinol-cytochrome c reductase iron-sulfur subunit)
- LOC542550 (iron-sulfur protein 1)

MapMan bin: Cellular respiration > oxidative phosphorylation > cytochrome c reductase complex > Rieske iron-sulphur component UCR1
Identifier: 2.4.3.4
Parent bin: Cellular respiration > oxidative phosphorylation > cytochrome c reductase complex
